A KEGG organism pathway
Organism: Cutibacterium acnes TypeIA2 P.acn31 (Prokaryotes > Bacteria > Actinomycetota > Cutibacterium)
Derived from the reference map by orthology, which does not show that the pathway is active here.

Genes:
* TIA2EST36_07995: long-chain fatty-acid CoA ligase (AMP-binding enzyme) [K01897; EC 6.2.1.3]
* TIA2EST36_10930: long-chain-fatty-acid--CoA ligase/synthetase [K01897; EC 6.2.1.3]
* TIA2EST36_06535: hydrolase, NUDIX family protein [K03426; EC 3.6.1.22]
* TIA2EST36_08520: isocitrate dehydrogenase, NADP-dependent [K00031; EC 1.1.1.42]
* TIA2EST36_00490: catalase [K03781; EC 1.11.1.6]
* TIA2EST36_08900: superoxide dismutase (Mn/Fe) [K04564; EC 1.15.1.1]

This pathway is Peroxisome - Cutibacterium acnes TypeIA2 P.acn31.
KEGG pathway pax04146
Class: Cellular Processes > Transport and catabolism
